A KEGG organism pathway
Organism: Rothia terrae (Prokaryotes > Bacteria > Actinomycetota > Rothia)
The steps and any description are KEGG's general ones. This genome's genes are matched to them by orthology.

Reactions:
- (2E)-5-Methylhexa-2,4-dienoyl-CoA => 3-Hydroxy-5-methylhex-4-enoyl-CoA. (2E)-5-Methylhexa-2,4-dienoyl-CoA + H2O <=> 3-Hydroxy-5-methylhex-4-enoyl-CoA (R08093, EC 4.2.1.17). Catalysed by enoyl-CoA hydratase: IDM49_00990.
- cis-2-Methyl-5-isopropylhexa-2,5-dienoyl-CoA => 3-Hydroxy-2,6-dimethyl-5-methylene-heptanoyl-CoA. cis-2-Methyl-5-isopropylhexa-2,5-dienoyl-CoA + H2O <=> 3-Hydroxy-2,6-dimethyl-5-methylene-heptanoyl-CoA (R06411, EC 4.2.1.17). Catalysed by enoyl-CoA hydratase: IDM49_00990.
- trans-2-Methyl-5-isopropylhexa-2,5-dienoyl-CoA => 3-Hydroxy-2,6-dimethyl-5-methylene-heptanoyl-CoA. trans-2-Methyl-5-isopropylhexa-2,5-dienoyl-CoA + H2O <=> 3-Hydroxy-2,6-dimethyl-5-methylene-heptanoyl-CoA (R06412, EC 4.2.1.17). Catalysed by enoyl-CoA hydratase: IDM49_00990.

This pathway is Pinene, camphor and geraniol degradation - Rothia terrae.
KEGG pathway rter00907
Class: Metabolism > Metabolism of terpenoids and polyketides
